Organism: Corynebacterium silvaticum. Proteins placed by automatic annotation (unreviewed entries).

Sub-pathway: L-tryptophan from chorismate
Step 2 of 5: anthranilate phosphoribosyltransferase (EC 2.4.2.18). Genes: trpD (CBE74_11840, A0A7Y4P9V7)
  N-(5-phospho-beta-D-ribosyl)anthranilate + diphosphate = 5-phospho-alpha-D-ribose 1-diphosphate + anthranilate [RHEA:11768]
Step 4 of 5: indole-3-glycerol-phosphate synthase (EC 4.1.1.48). Genes: trpC (CBE74_07990, A0A7Y4LFU9)
  1-(2-carboxyphenylamino)-1-deoxy-D-ribulose 5-phosphate + H(+) = (1S,2R)-1-C-(indol-3-yl)glycerol 3-phosphate + CO2 + H2O [RHEA:23476]
Step 5 of 5: tryptophan synthase (EC 4.2.1.20). Genes: trpB (CBE74_11850, A0A7Y4LIP5), trpA (CBE74_11855, A0A7Y4LIP6)
  (1S,2R)-1-C-(indol-3-yl)glycerol 3-phosphate + L-serine = D-glyceraldehyde 3-phosphate + L-tryptophan + H2O [RHEA:10532]

Pathway: L-tryptophan biosynthesis (amino-acid biosynthesis) in Corynebacterium silvaticum.
